DUMP biosynthesis in Rubrobacter xylanophilus DSM 9941

Class: Pyrimidine metabolism. Proteins placed by automatic annotation (unreviewed entries).

Sub-pathway: dUMP from dCTP (dUTP route)
Step 2 of 2: dUTP diphosphatase (EC 3.6.1.23). Genes: dut (Rxyl_2622, Q1AST9)
  dUTP + H2O = dUMP + diphosphate + H(+) [RHEA:10248]
